NAD(+) biosynthesis in Paractinoplanes atraurantiacus

Class: Cofactor biosynthesis. Proteins placed by automatic annotation (unreviewed entries).

Sub-pathway: iminoaspartate from L-aspartate (oxidase route)
Step 1 of 1: L-aspartate oxidase (EC 1.4.3.16). Genes: SAMN05421748_101228 (A0A285F2L6)
  L-aspartate + O2 = iminosuccinate + H2O2 [RHEA:25876]

Sub-pathway: nicotinate D-ribonucleotide from nicotinate
Step 1 of 1: nicotinate phosphoribosyltransferase (EC 6.3.4.21). Genes: SAMN05421748_103267 (A0A285H145)
  5-phospho-alpha-D-ribose 1-diphosphate + nicotinate + ATP + H2O = nicotinate beta-D-ribonucleotide + ADP + phosphate + diphosphate [RHEA:36163]

Sub-pathway: quinolinate from L-kynurenine
Step 2 of 3: kynureninase (EC 3.7.1.3). Genes: kynU (SAMN05421748_118102, A0A285JDX0)
  3-hydroxy-L-kynurenine + H2O = 3-hydroxyanthranilate + L-alanine + H(+) [RHEA:25143]
  L-kynurenine + H2O = anthranilate + L-alanine + H(+) [RHEA:16813]

Sub-pathway: quinolinate from iminoaspartate
Step 1 of 1: quinolinate synthase (EC 2.5.1.72). Genes: nadA (SAMN05421748_10482, A0A285HEJ5)
  iminosuccinate + dihydroxyacetone phosphate = quinolinate + phosphate + 2 H2O + H(+) [RHEA:25888]

Sub-pathway: nicotinate D-ribonucleotide from quinolinate
Step 1 of 1: nicotinate-nucleotide diphosphorylase (carboxylating) (EC 2.4.2.19). Genes: SAMN05421748_101229 (A0A285EZH1)
  nicotinate beta-D-ribonucleotide + CO2 + diphosphate = quinolinate + 5-phospho-alpha-D-ribose 1-diphosphate + 2 H(+) [RHEA:12733]

Sub-pathway: deamido-NAD(+) from nicotinate D-ribonucleotide
Step 1 of 1: nicotinate-nucleotide adenylyltransferase (EC 2.7.7.18). Genes: nadD (SAMN05421748_104439, A0A285HIE1)
  nicotinate beta-D-ribonucleotide + ATP + H(+) = deamido-NAD(+) + diphosphate [RHEA:22860]

Sub-pathway: NAD(+) from deamido-NAD(+) (L-Gln route)
Step 1 of 1: NAD(+) synthase (glutamine-hydrolyzing) (EC 6.3.5.1). Genes: nadE (SAMN05421748_104160, A0A285HDD6)
  deamido-NAD(+) + L-glutamine + ATP + H2O = L-glutamate + AMP + diphosphate + NAD(+) + H(+) [RHEA:24384]

Sub-pathway: NAD(+) from deamido-NAD(+) (ammonia route)
Step 1 of 1: NAD(+) synthase (EC 6.3.1.5). Genes: nadE (SAMN05421748_1127, A0A285IU22)
  deamido-NAD(+) + NH4(+) + ATP = AMP + diphosphate + NAD(+) + H(+) [RHEA:21188]
